Organism: Magnolia biondii
Source: MapMan bin assignment (PLAZA 5.0)

Receptor protein (4):
MBI05_g35188_MAGBIO, MBI19_g08247_MAGBIO, MBI18_g20361_MAGBIO, MBI18_g25088_MAGBIO

Transducer EIN2 kinase (1):
MBI04_g06280_MAGBIO

Transducer (1):
MBI07_g30986_MAGBIO

EIN2-stabilizing factor (2):
MBI04_g27271_MAGBIO MBI04_g21134_MAGBIO

Transducer (6):
MBI01_g15750_MAGBIO, MBI04_g14275_MAGBIO, MBI04_g27133_MAGBIO, MBI04_g27135_MAGBIO, MBI13_g43840_MAGBIO, MBI19_g37617_MAGBIO

EIN3-substrate-adaptor of SCF ubiquitin protein ligase complex (4):
MBI01_g38637_MAGBIO, MBI04_g24602_MAGBIO, MBI04_g25313_MAGBIO, MBI12_g07083_MAGBIO

MapMan bin: Phytohormone action > ethylene > perception and signal transduction
Identifier: 11.5.2
Parent bin: Phytohormone action > ethylene
Child terms with annotated genes: Phytohormone action > ethylene > perception and signal transduction > receptor protein (ETR/ERS) (4); Phytohormone action > ethylene > perception and signal transduction > signal transducer EIN2 kinase (CTR1) (1); Phytohormone action > ethylene > perception and signal transduction > signal transducer (EIN2) (1); Phytohormone action > ethylene > perception and signal transduction > EIN2-stabilizing factor (MHZ3) (2); Phytohormone action > ethylene > perception and signal transduction > signal transducer (EIN3/EIL) (6); Phytohormone action > ethylene > perception and signal transduction > EIN3-substrate-adaptor of SCF ubiquitin protein ligase complex (EBF) (4)
